pyruvate fermentation to (R)-lactate

Organism: Quercus suber
Source: CorkoakCyc enzyme list, placed on PMN pathways by enzyme name (computationally predicted pathway/genome database)

Identifier: PWY-8274
Synonyms: pyruvic acid fermentation to D-lactic acid
Pathway class: Pyruvate Fermentation to Lactate
Evidence in the reference record: experimental

Reaction steps:
1. pyruvate + NADH + H+ <=> (R)-lactate + NAD+ (EC 1.1.1.28; DLACTDEHYDROGNAD-RXN)
   enzyme: D-lactate dehydrogenase, encoded by LOC112017037, LOC112021387, LOC112013394

Genes (3): LOC112017037, LOC112021387, LOC112013394
